Organism: Solanum tuberosum
Source: MapMan bin assignment (Mercator4 v7, UniTato)

Genes assigned to this bin (1):
- Soltu.DM.02G013390

MapMan bin: Cell division > DNA replication > telomere replication > telomerase ribonucleoprotein complex > associated component *(POT)
Identifier: 12.1.5.1.2
Parent bin: Cell division > DNA replication > telomere replication > telomerase ribonucleoprotein complex
